A KEGG organism pathway
Organism: Paenibacillus chitinolyticus (Prokaryotes > Bacteria > Bacilli > Paenibacillus)
Projected from a reference pathway through KEGG orthologs, so not all of it need apply to this organism.

Reaction sequence 1:
1) D-Glucose 1-phosphate => dTDP-glucose. dTTP + D-Glucose 1-phosphate <=> Diphosphate + dTDP-glucose (R02328, EC 2.7.7.24). Catalysed by glucose-1-phosphate thymidylyltransferase: PC41400_05065, PC41400_25135.
2) dTDP-glucose => dTDP-4-oxo-6-deoxy-D-glucose. dTDP-glucose <=> dTDP-4-oxo-6-deoxy-D-glucose + H2O (R06513, EC 4.2.1.46). Catalysed by dTDP-glucose 4,6-dehydratase: rfbB (PC41400_05075), rfbB (PC41400_25130).
3) dTDP-4-oxo-6-deoxy-D-glucose <=> dTDP-4-dehydro-beta-L-rhamnose (R06514, EC 5.1.3.13). Catalysed by dTDP-4-dehydrorhamnose 3,5-epimerase: rfbC (PC41400_05070).
4) dTDP-4-dehydro-beta-L-rhamnose => dTDP-L-rhamnose. dTDP-L-rhamnose + NADP+ <=> dTDP-4-dehydro-beta-L-rhamnose + NADPH + H+ (R02777, EC 1.1.1.133). Catalysed by dTDP-4-dehydrorhamnose reductase: rfbD (PC41400_05080), PC41400_25090, rfbD (PC41400_25125).

Compounds on the reference map, across all species:
D-Glucose 1-phosphate; dTDP-4-dehydro-beta-L-rhamnose; dTDP-glucose; dTDP-6-deoxy-beta-L-talose; dTDP-L-rhamnose; dTDP-4-amino-4,6-dideoxy-D-glucose; dTDP-D-glucuronate; dTDP-3,4-dioxo-2,6-dideoxy-D-glucose; dTDP-D-fucose; dTDP-4-dimethylamino-4,6-dideoxy-5-C-methyl-D-allose; dTDP-4-oxo-5-C-methyl-L-rhamnose; dTDP-4-amino-4,6-dideoxy-5-C-methyl-D-allose; dTDP-4-oxo-6-deoxy-D-glucose; dTDP-3-oxo-6-deoxy-D-glucose; dTDP-3-oxo-4,6-dideoxy-D-glucose; dTDP-3-amino-3,4,6-trideoxy-D-glucose; dTDP-D-desosamine; dTDP-6-deoxy-D-allose; dTDP-3-methyl-4-oxo-2,6-dideoxy-L-allose; dTDP-L-mycarose; Maltol; dTDP-L-megosamine; dTDP-L-olivose; dTDP-L-oleandrose; dTDP-4-oxo-2,6-dideoxy-D-glucose; dTDP-3-amino-3,6-dideoxy-D-glucose; dTDP-4-oxo-6-deoxy-D-allose; dTDP-4-oxo-2,6-dideoxy-L-mannose; dTDP-4-oxo-2,6-dideoxy-D-allose; dTDP-D-mycaminose; dTDP-3-amino-2,3,6-trideoxy-4-keto-D-glucose; dTDP-5-dimethyl-L-lyxose; dTDP-3-oxo-2,6-dideoxy-D-glucose; dTDP-2,6-dideoxy-D-kanosamine; dTDP-D-angolosamine; dTDP-4-oxo-2,3,6-trideoxy-D-glucose; dTDP-4-amino-2,3,4,6-tetradeoxy-D-glucose; dTDP-D-forosamine; dTDP-3-methyl-4-oxo-2,6-dideoxy-D-glucose; dTDP-3-amino-3,6-dideoxy-alpha-D-galactopyranose; dTDP-3-dimethylamino-3,6-dideoxy-alpha-D-galactopyranose; dTDP-3-dehydro-6-deoxy-alpha-D-galactopyranose; dTDP-3-acetamido-3,6-dideoxy-alpha-D-galactopyranose; dTDP-alpha-D-fucofuranose; dTDP-3-O-methyl-4-oxo-2,6-dideoxy-L-mannose; dTDP-3-N,N-dimethylamino-2,3,6-trideoxy-4-keto-D-glucose; dTDP-3-N,N-dimethylamino-4-oxo-2,3,6-trideoxy-L-allose; dTDP-4-hydroxyamino-4,6-dideoxy-alpha-D-glucose; dTDP-4-deoxy-4-thio-alpha-D-digitoxose; dTDP-3-O-methyl-beta-L-rhamnose; dTDP-4-oxo-alpha-D-xylose; dTDP-4-oxo-2-deoxy-alpha-D-pentos-2-ene; dTDP-4-oxo-2-deoxy-beta-L-xylose; dTDP-4-amino-2,4-dideoxy-beta-L-xylose; dTDP-4-methylamino-2,4-dideoxy-beta-L-xylose; dTDP-4-ethylamino-3-O-methyl-2,4-dideoxy-L-threo-pentopyranose; dTDP-3-methyl-4-oxo-alpha-D-ribopyranose; dTDP-madurosamine

This pathway is Polyketide sugar unit biosynthesis - Paenibacillus chitinolyticus.
KEGG pathway pchi00523
Class: Metabolism > Metabolism of terpenoids and polyketides

Modules complete in this genome:
dTDP-L-Rha biosynthesis, Glc-1P => dTDP-L-Rha (M00793)

Related pathways:
Novobiocin biosynthesis; Amino sugar and nucleotide sugar metabolism; Streptomycin biosynthesis; Biosynthesis of enediyne antibiotics
